Organism: Pseudonocardia bannensis. Proteins placed by automatic annotation (unreviewed entries).

Sub-pathway: glycine from L-serine
Step 1 of 1: glycine hydroxymethyltransferase (EC 2.1.2.1). Genes: glyA (HF519_11250, A0A848DHW4), glyA (HF519_20020, A0A848DM29)
  (6R)-5,10-methylene-5,6,7,8-tetrahydrofolate + glycine + H2O = (6S)-5,6,7,8-tetrahydrofolate + L-serine [RHEA:15481]

Pathway: glycine biosynthesis (amino-acid biosynthesis) in Pseudonocardia bannensis.
